EMBL GEMs Porphyrobacter colymbi JCM 18338: Fatty acid activation
Organism: Porphyrobacter colymbi JCM 18338
4 reactions and 6 genes.
The model file names no subsystems; reactions are grouped by the subsystem or pathway that their identifiers have in BiGG, VMH, KEGG or MetaCyc, so a group may be only a fragment of its pathway.

- ATP + CoA + Hexadecanoate (n-C16:0) => AMP + Palmitoyl-CoA (n-C16:0CoA) + Diphosphate in the cytosol. Fatty acid  CoA ligase  hexadecanoate (EC 6.2.1.3), encoded by WP_086734859.1 or WP_086737240.1 or WP_086737573.1 or WP_086738064.1 or WP_086738705.1 or WP_086739615.1.
- ATP + CoA + Hexadecenoate (n-C16:1) => AMP + Hexadecenoyl-CoA (n-C16:1CoA) + Diphosphate in the cytosol. Fatty acid  CoA ligase  hexadecenoate, encoded by WP_086737240.1 or WP_086737573.1 or WP_086739615.1.
- ATP + CoA + Octadecenoate (n-C18:1) => AMP + Octadecenoyl-CoA (n-C18:1CoA) + Diphosphate in the cytosol. Fatty acid  CoA ligase  octadecenoate, encoded by WP_086737240.1 or WP_086737573.1 or WP_086739615.1.
- ATP + CoA + Octanoate (n-C8:0) => AMP + Octanoyl-CoA (n-C8:0CoA) + Diphosphate in the cytosol. Fatty-acid--CoA ligase (octanoate) (EC 6.2.1.3), encoded by WP_086738705.1.